A KEGG organism pathway
Organism: Rhodococcus gordoniae (Prokaryotes > Bacteria > Actinomycetota > Rhodococcus)
Genes are placed on KEGG's reference pathway by orthology. The organism may not use every step.

Reaction sequence 1
(1) Benzoate => (1R,6S)-1,6-Dihydroxycyclohexa-2,4-diene-1-carboxylate. Benzoate + NADH + H+ + Oxygen <=> (1R,6S)-1,6-Dihydroxycyclohexa-2,4-diene-1-carboxylate + NAD+ (R05621, EC 1.14.12.10). Catalysed by benzoate/toluate 1,2-dioxygenase subunit alpha: benA (NMQ04_19725); benzoate/toluate 1,2-dioxygenase subunit beta: benB (NMQ04_19730); benzoate/toluate 1,2-dioxygenase reductase component: benC (NMQ04_19735).
(2) (1R,6S)-1,6-Dihydroxycyclohexa-2,4-diene-1-carboxylate => Catechol. (1R,6S)-1,6-Dihydroxycyclohexa-2,4-diene-1-carboxylate + NAD+ <=> Catechol + NADH + CO2 + H+ (R00813, EC 1.3.1.25). Catalysed by dihydroxycyclohexadiene carboxylate dehydrogenase: benD (NMQ04_19740).
(3) New starting compound: Toluate => cis-1,2-Dihydroxy-4-methylcyclohexa-3,5-diene-1-carboxylate. Toluate + Oxygen + NADH + H+ <=> cis-1,2-Dihydroxy-4-methylcyclohexa-3,5-diene-1-carboxylate + NAD+ (R05290, EC 1.14.12.-). Catalysed by benzoate/toluate 1,2-dioxygenase subunit alpha: benA; benzoate/toluate 1,2-dioxygenase subunit beta: benB; benzoate/toluate 1,2-dioxygenase reductase component: benC.
(4) cis-1,2-Dihydroxy-4-methylcyclohexa-3,5-diene-1-carboxylate => 4-Methylcatechol. cis-1,2-Dihydroxy-4-methylcyclohexa-3,5-diene-1-carboxylate + NAD+ <=> 4-Methylcatechol + CO2 + NADH + H+ (R05292, EC 1.3.1.67). Catalysed by dihydroxycyclohexadiene carboxylate dehydrogenase: benD.
(5) New starting compound: o-Toluate => 1,2-Dihydroxy-6-methylcyclohexa-3,5-dienecarboxylate. o-Toluate + Oxygen + NADH + H+ <=> 1,2-Dihydroxy-6-methylcyclohexa-3,5-dienecarboxylate + NAD+ (R05428, EC 1.14.12.-). Catalysed by benzoate/toluate 1,2-dioxygenase subunit alpha: benA; benzoate/toluate 1,2-dioxygenase subunit beta: benB; benzoate/toluate 1,2-dioxygenase reductase component: benC.
(6) 1,2-Dihydroxy-6-methylcyclohexa-3,5-dienecarboxylate => 2,3-Dihydroxytoluene. 1,2-Dihydroxy-6-methylcyclohexa-3,5-dienecarboxylate + NAD+ <=> 2,3-Dihydroxytoluene + NADH + CO2 + H+ (R05314, EC 1.3.1.68). Catalysed by dihydroxycyclohexadiene carboxylate dehydrogenase: benD.
(7) New starting compound: m-Methylbenzoate => 1,6-Dihydroxy-5-methylcyclohexa-2,4-dienecarboxylate. m-Methylbenzoate + NADH + Oxygen + H+ <=> 1,6-Dihydroxy-5-methylcyclohexa-2,4-dienecarboxylate + NAD+ (R05665, EC 1.14.12.-). Catalysed by benzoate/toluate 1,2-dioxygenase subunit alpha: benA; benzoate/toluate 1,2-dioxygenase subunit beta: benB; benzoate/toluate 1,2-dioxygenase reductase component: benC.
(8) 1,6-Dihydroxy-5-methylcyclohexa-2,4-dienecarboxylate => 2,3-Dihydroxytoluene. 1,6-Dihydroxy-5-methylcyclohexa-2,4-dienecarboxylate + NAD+ <=> 2,3-Dihydroxytoluene + CO2 + NADH + H+ (R05309, EC 1.3.1.-). Catalysed by dihydroxycyclohexadiene carboxylate dehydrogenase: benD.

Further reactions
  2-Hydroxy-2,4-pentadienoate => 4-Hydroxy-2-oxopentanoate. 2-Hydroxy-2,4-pentadienoate + H2O <=> 4-Hydroxy-2-oxopentanoate (R02601, EC 4.2.1.80). Catalysed by 2-keto-4-pentenoate hydratase: NMQ04_20280.
  4-Hydroxy-2-oxopentanoate => Pyruvate + Acetaldehyde. Acetaldehyde + Pyruvate <=> 4-Hydroxy-2-oxopentanoate (R00750, EC 4.1.3.39). Catalysed by 4-hydroxy 2-oxovalerate aldolase: dmpG (NMQ04_20270).
  Acetaldehyde <=> Acetyl-CoA. Acetaldehyde + CoA + NAD+ <=> Acetyl-CoA + NADH + H+ (R00228, EC 1.2.1.10). Catalysed by acetaldehyde dehydrogenase: NMQ04_20275.
  2-Hydroxy-5-methyl-cis,cis-muconate <=> 2-Oxo-5-methyl-cis-muconate (R05389, EC 5.3.2.6). Catalysed by 4-oxalocrotonate tautomerase: NMQ04_12265.
  2-Hydroxy-5-methyl-cis,cis-muconic semialdehyde => 2-Hydroxy-cis-hex-2,4-dienoate. 2-Hydroxy-5-methyl-cis,cis-muconic semialdehyde + H2O <=> Formate + 2-Hydroxy-cis-hex-2,4-dienoate (R05865, EC 3.7.1.9). Catalysed by 2-hydroxymuconate-semialdehyde hydrolase: NMQ04_17770.
  Toluate => cis-1,2-Dihydroxy-4-methylcyclohexa-3,5-diene-1-carboxylate. Toluate + Oxygen + NADPH + H+ <=> cis-1,2-Dihydroxy-4-methylcyclohexa-3,5-diene-1-carboxylate + NADP+ (R05291, EC 1.14.12.-). Catalysed by benzoate/toluate 1,2-dioxygenase subunit alpha: benA; benzoate/toluate 1,2-dioxygenase subunit beta: benB; benzoate/toluate 1,2-dioxygenase reductase component: benC.
  cis-1,2-Dihydroxy-4-methylcyclohexa-3,5-diene-1-carboxylate => 4-Methylcatechol. cis-1,2-Dihydroxy-4-methylcyclohexa-3,5-diene-1-carboxylate + NADP+ <=> 4-Methylcatechol + CO2 + NADPH + H+ (R05293, EC 1.3.1.67). Catalysed by dihydroxycyclohexadiene carboxylate dehydrogenase: benD.

This pathway is Xylene degradation - Rhodococcus gordoniae.
KEGG pathway rgor00622
Class: Metabolism > Xenobiotics biodegradation and metabolism

Modules complete in this genome
  Benzoate degradation, benzoate => catechol / methylbenzoate => methylcatechol (M00551)
